Organism: Marinomonas alcarazii. Proteins placed by automatic annotation (unreviewed entries).

Member: phosphatidylglycerol--prolipoprotein diacylglyceryl transferase (EC 2.5.1.145). Genes: lgt (DFP75_109124, A0A318UZ26)
  L-cysteinyl-[prolipoprotein] + a 1,2-diacyl-sn-glycero-3-phospho-(1'-sn-glycerol) = an S-1,2-diacyl-sn-glyceryl-L-cysteinyl-[prolipoprotein] + sn-glycerol 1-phosphate + H(+) [RHEA:56712]

Pathway: lipoprotein biosynthesis (diacylglyceryl transfer) (protein modification) in Marinomonas alcarazii.
